Pentose phosphate pathway - Cupriavidus necator N-1
KEGG pathway cnc00030
Organism: Cupriavidus necator N-1 (Prokaryotes > Bacteria > Betaproteobacteria > Cupriavidus)
Genes are placed on KEGG's reference pathway by orthology. The organism may not use every step.
Class: Metabolism > Carbohydrate metabolism

[Pentose phosphate pathway, non-oxidative phase, fructose-6P => ribose-5P (module M00007, complete in this genome)]
(1) D-Fructose 6-phosphate + D-Glyceraldehyde 3-phosphate <=> D-Erythrose 4-phosphate + D-Xylulose 5-phosphate (R01067, EC 2.2.1.1). Catalysed by transketolase: tktA (CNE_1c31030), cbbT (CNE_2c13460), CNE_BB1p07970, CNE_BB1p07980.
(2) D-Erythrose 4-phosphate + D-Fructose 6-phosphate <=> Sedoheptulose 7-phosphate + D-Glyceraldehyde 3-phosphate. Sedoheptulose 7-phosphate + D-Glyceraldehyde 3-phosphate <=> D-Erythrose 4-phosphate + D-Fructose 6-phosphate (R08575, EC 2.2.1.2). Catalysed by transaldolase: rpiA (CNE_1c22560).
(3) Sedoheptulose 7-phosphate + D-Glyceraldehyde 3-phosphate <=> D-Ribose 5-phosphate + D-Xylulose 5-phosphate (R01641, EC 2.2.1.1). Catalysed by transketolase: tktA, cbbT, CNE_BB1p07970, CNE_BB1p07980.
(4) D-Xylulose 5-phosphate <=> D-Ribulose 5-phosphate. D-Ribulose 5-phosphate <=> D-Xylulose 5-phosphate (R01529, EC 5.1.3.1). Catalysed by ribulose-phosphate 3-epimerase: cbbE (CNE_1c32540), cbbE (CNE_2c13490).
(5) D-Ribulose 5-phosphate <=> D-Ribose 5-phosphate. D-Ribose 5-phosphate <=> D-Ribulose 5-phosphate (R01056, EC 5.3.1.6). Catalysed by ribose 5-phosphate isomerase A: tal (CNE_1c22550).

[Entner-Doudoroff pathway, glucose-6P => glyceraldehyde-3P + pyruvate (module M00008, complete in this genome)]
(1) beta-D-Glucose 6-phosphate => D-Glucono-1,5-lactone 6-phosphate. beta-D-Glucose 6-phosphate + NADP+ <=> D-Glucono-1,5-lactone 6-phosphate + NADPH + H+ (R02736, EC 1.1.1.363, 1.1.1.49). Catalysed by glucose-6-phosphate 1-dehydrogenase: zwf (CNE_1c03290), zwf1 (CNE_2c15000), zwf2 (CNE_2c24760).
(2) D-Glucono-1,5-lactone 6-phosphate => 6-Phospho-D-gluconate. D-Glucono-1,5-lactone 6-phosphate + H2O <=> 6-Phospho-D-gluconate (R02035, EC 3.1.1.31). Catalysed by 6-phosphogluconolactonase: pgl (CNE_2c24750); 6-phosphogluconolactonase: CNE_BB1p05850.
(3) 6-Phospho-D-gluconate => 2-Dehydro-3-deoxy-6-phospho-D-gluconate. 6-Phospho-D-gluconate <=> 2-Dehydro-3-deoxy-6-phospho-D-gluconate + H2O (R02036, EC 4.2.1.12). Catalysed by phosphogluconate dehydratase: edd (CNE_1c11240), edd (CNE_2c24770).
(4) 2-Dehydro-3-deoxy-6-phospho-D-gluconate <=> D-Glyceraldehyde 3-phosphate + Pyruvate (R05605, EC 4.1.2.14). Catalysed by 2-dehydro-3-deoxyphosphogluconate aldolase / (4S)-4-hydroxy-2-oxoglutarate aldolase: eda (CNE_2c11840).

[Pentose phosphate pathway (Pentose phosphate cycle) (module M00004, partly present)]
(1) beta-D-Glucose 6-phosphate => D-Glucono-1,5-lactone 6-phosphate. Reaction R02736 (zwf, zwf1, zwf2), as in step 1 of module M00008. Alternatively: beta-D-Glucose 6-phosphate + NAD+ <=> D-Glucono-1,5-lactone 6-phosphate + NADH + H+ (R10907, EC 1.1.1.363). Catalysed by glucose-6-phosphate 1-dehydrogenase: zwf, zwf1, zwf2.
(2) D-Glucono-1,5-lactone 6-phosphate => 6-Phospho-D-gluconate. Reaction R02035 (pgl, CNE_BB1p05850), as in step 2 of module M00008.
(3) 6-Phospho-D-gluconate => D-Ribulose 5-phosphate. Reaction R01528 or R10221. No gene is listed for this step.
(4) D-Ribulose 5-phosphate <=> D-Xylulose 5-phosphate. Reaction R01529 (cbbE), as in step 4 of module M00007.
(5) From the product of step 3: D-Ribulose 5-phosphate <=> D-Ribose 5-phosphate. Reaction R01056 (tal), as in step 5 of module M00007.
(6) D-Ribose 5-phosphate + D-Xylulose 5-phosphate <=> Sedoheptulose 7-phosphate + D-Glyceraldehyde 3-phosphate. Reaction R01641 (tktA, cbbT, CNE_BB1p07970, CNE_BB1p07980), as in step 3 of module M00007.
(7) Sedoheptulose 7-phosphate + D-Glyceraldehyde 3-phosphate <=> D-Erythrose 4-phosphate + D-Fructose 6-phosphate. Reaction R08575 (rpiA), as in step 2 of module M00007.
(8) D-Erythrose 4-phosphate + D-Xylulose 5-phosphate <=> D-Fructose 6-phosphate + D-Glyceraldehyde 3-phosphate. Reaction R01067 (tktA, cbbT, CNE_BB1p07970, CNE_BB1p07980), as in step 1 of module M00007.
(9) D-Fructose 6-phosphate <=> alpha-D-Glucose 6-phosphate. alpha-D-Glucose 6-phosphate <=> D-Fructose 6-phosphate (R13199, EC 5.3.1.9). Catalysed by glucose-6-phosphate isomerase: pgi1 (CNE_1c03310), pgi3 (CNE_1c15270), pgi (CNE_2c15010).
(10) alpha-D-Glucose 6-phosphate <=> beta-D-Glucose 6-phosphate (R02739, EC 5.3.1.9). Catalysed by glucose-6-phosphate isomerase: pgi1, pgi3, pgi.

[Further reactions]
  D-Fructose 1,6-bisphosphate <=> D-Glyceraldehyde 3-phosphate. D-Fructose 1,6-bisphosphate <=> Glycerone phosphate + D-Glyceraldehyde 3-phosphate (R01068, EC 4.1.2.13). Catalysed by fructose-bisphosphate aldolase, class I: fbaB (CNE_2c03050); fructose-bisphosphate aldolase, class II: fbaB (CNE_1c05950), cbbA (CNE_2c13420).
  D-Ribose 5-phosphate <=> 5-Phospho-alpha-D-ribose 1-diphosphate. ATP + D-Ribose 5-phosphate <=> AMP + 5-Phospho-alpha-D-ribose 1-diphosphate (R01049, EC 2.7.6.1). Catalysed by ribose-phosphate pyrophosphokinase: prs (CNE_1c03890).
  2-Dehydro-3-deoxy-D-gluconate => 2-Dehydro-3-deoxy-6-phospho-D-gluconate. ATP + 2-Dehydro-3-deoxy-D-gluconate <=> ADP + 2-Dehydro-3-deoxy-6-phospho-D-gluconate (R01541, EC 2.7.1.45). Catalysed by 2-dehydro-3-deoxygluconokinase: kdgK (CNE_2c11830), kguK (CNE_2c17530).
  6-Phospho-D-gluconate => 6-Phospho-2-dehydro-D-gluconate. 6-Phospho-D-gluconate + NAD+ <=> 6-Phospho-2-dehydro-D-gluconate + NADH + H+ (R02032, EC 1.1.1.43). Catalysed by phosphogluconate 2-dehydrogenase: kguD (CNE_2c17540).
  6-Phospho-D-gluconate => 6-Phospho-2-dehydro-D-gluconate. 6-Phospho-D-gluconate + NADP+ <=> 6-Phospho-2-dehydro-D-gluconate + NADPH + H+ (R02034, EC 1.1.1.43). Catalysed by phosphogluconate 2-dehydrogenase: kguD.
  D-Fructose 1,6-bisphosphate => D-Fructose 6-phosphate. D-Fructose 1,6-bisphosphate + H2O <=> D-Fructose 6-phosphate + Orthophosphate (R00762, EC 3.1.3.11). Catalysed by fructose-1,6-bisphosphatase I / sedoheptulose-1,7-bisphosphatase: cbbF (CNE_2c13480); fructose-1,6-bisphosphatase I: fbp (CNE_1c09420).
  alpha-D-Glucose 6-phosphate <=> beta-D-Fructose 6-phosphate (R02740, EC 5.3.1.9). Catalysed by glucose-6-phosphate isomerase: pgi1, pgi3, pgi.
  D-Gluconic acid => 6-Phospho-D-gluconate. ATP + D-Gluconic acid <=> ADP + 6-Phospho-D-gluconate (R01737, EC 2.7.1.12). Catalysed by gluconokinase: gntK (CNE_1c11250).
  D-Gluconic acid <=> 2-Keto-D-gluconic acid. D-Gluconic acid + NADP+ <=> 2-Keto-D-gluconic acid + NADPH + H+ (R01739, EC 1.1.1.215). Catalysed by glyoxylate/hydroxypyruvate/2-ketogluconate reductase: gyaR2 (CNE_1c24690).
  D-Glycerate => 2-Phospho-D-glycerate. D-Glycerate + ATP <=> 2-Phospho-D-glycerate + ADP (R08572, EC 2.7.1.165). Catalysed by glycerate 2-kinase: ttuD3 (CNE_1c35500), ttuD2 (CNE_1c20650), ttuD1 (CNE_1c05000).
  D-Glucono-1,5-lactone => D-Gluconic acid. D-Glucono-1,5-lactone + H2O <=> D-Gluconic acid (R01519, EC 3.1.1.17). Catalysed by gluconolactonase: gnl (CNE_2c03890).
  alpha-D-Ribose 1-phosphate <=> D-Ribose 5-phosphate (R01057, EC 5.4.2.2). Catalysed by phosphomannomutase / phosphoglucomutase: manB (CNE_1c28230).
  D-Ribose 1,5-bisphosphate => 5-Phospho-alpha-D-ribose 1-diphosphate. D-Ribose 1,5-bisphosphate + ATP <=> 5-Phospho-alpha-D-ribose 1-diphosphate + ADP (R06836, EC 2.7.4.23). Catalysed by ribose 1,5-bisphosphokinase: phnN (CNE_2c12620).

[Modules complete in this genome]
  PRPP biosynthesis, ribose-5P => PRPP (M00005)
  Pentose phosphate pathway, non-oxidative phase, fructose-6P => ribose-5P (M00007)
  Entner-Doudoroff pathway, glucose-6P => glyceraldehyde-3P + pyruvate (M00008)
